A pathway in Danio rerio.

How the pathway is wired:
- Adenosine binds (adra1aa, adra1ba, adra1d)
- (adra1aa, adra1ba, adra1d) stimulates Sleep
- (adra1aa, adra1ba, adra1d) -| (Arousal, GABA, Neurotransmitter release, Signal transmission)
- Caffeine binds (adra1aa, adra1ba, adra1d)
- (adra1aa, adra1ba, adra1d) -| Sleep
- (adra1aa, adra1ba, adra1d) stimulates (Arousal, GABA, Neurotransmitter release, Signal transmission)
- Adenosine binds adora2aa
- adora2aa stimulates Sleep
- adora2aa -| (Arousal, GABA, Neurotransmitter release, Signal transmission)
- Caffeine binds adora2aa
- adora2aa -| Sleep
- adora2aa stimulates (Arousal, GABA, Neurotransmitter release, Signal transmission)
- Add caffeine -> Add caffeine

Also drawn, without a connecting line: NT [vesicle]; NT

Members (4): adra1aa, adra1ba, adra1d, adora2aa

Compounds: NT, GABA, Adenosine, Caffeine

This is the pathway: Caffeine in neurons
Organism: Danio rerio. WikiPathways WP5602.
This pathway was inferred from Homo sapiens pathway WP5602.gpml (WP5602_r141493) with a 100.0% conversion rate.
Classified as: caffeine metabolic pathway; caffeine drug pathway; central nervous system neuron; neuron

Caffeine acts as a competitive antagonist at adenosine receptors -- particularly the A₁ and A₂A subtypes -- thereby promoting wakefulness and modifying the activity of key neurotransmitters, including dopamine, epinephrine, norepinephrine, and serotonin, within the central nervous system.  Inspired by Figure 1 in Kumar and Lipshultz, 2019.

Linked pathways: Blood vessels; Neurons; Myocytes
Diagram labels: Mechanism of action of caffeine on:; Presynaptic neuron; A2A; Postsynaptic neuron
Notes on components:
- adra1aa: "A1" in source
- adra1ba: "A1" in source
- adra1d: "A1" in source
- adora2aa: "A3" in source
References:
- Kumar VHS et al. (2019) Caffeine and Clinical Outcomes in Premature Neonates. Children (Basel). PMID 31653108